Carnitine biosynthesis in Metarhizium guizhouense ARSEF 977

Class: Amine and polyamine biosynthesis. Proteins placed by automatic annotation (unreviewed entries).

Other members. Genes: MGU_05311 (A0A0B4H6P7)
